Riboflavin/FAD biosynthesis in Desulfosediminicola ganghwensis IMCC35004

Genome GCF_005116675.2 (Thermodesulfobacteriota); 7 of 12 orthologous groups present.

- ribA, GTP cyclohydrolase II (COG0807; EC 3.5.4.25): FCL45_RS22045 (WP_136798105.1, 402 aa)
- RibD1, Diaminohydroxyphosphoribosylaminopyrimidine deaminase (COG0117; EC 3.5.4.26): FCL45_RS19785 (WP_228721375.1, 370 aa)
- RibD2, 5-amino-6-(5-phosphoribosylamino)uracil reductase (COG1985; EC 1.1.1.193): FCL45_RS19785 (WP_228721375.1, 370 aa)
- RibB, 3,4-dihydroxy-2-butanone 4-phosphate synthase (COG0108; EC 4.1.99.12): FCL45_RS07365 (WP_167495900.1, 216 aa), FCL45_RS22045 (WP_136798105.1, 402 aa)
- RibE, 6,7-dimethyl-8-ribityllumazine synthase (COG0054; EC 2.5.1.78): FCL45_RS22040 (WP_136798104.1, 155 aa)
- RibC, Riboflavin synthase (COG0307; EC 2.5.1.9): FCL45_RS22050 (WP_136798106.1, 221 aa)
- RibF1, FAD synthase (COG0196; EC 2.7.7.2): FCL45_RS22070 (WP_136798110.1, 323 aa)
Not found in this genome: gch3 (COG2429), ArfB (COG1402), RibCA (COG1731), RifK (COG1339), RibL (COG0615)
